# Protein biosynthesis > ribosome biogenesis > small ribosomal subunit (SSU) > SSU proteome > component RPS12

Organism: Malus domestica
Source: MapMan bin assignment (PLAZA 5.0)

Genes assigned to this bin (4):
MD15G1155000, MD02G1009500, MD15G1154900, MD02G1009400

Identifier: 17.1.3.1.13
Parent bin: Protein biosynthesis > ribosome biogenesis > small ribosomal subunit (SSU) > SSU proteome
